Organism: Evansella cellulosilytica DSM 2522. Proteins placed by automatic annotation (unreviewed entries).

Sub-pathway: sn-glycerol 3-phosphate from glycerol
Step 1 of 1: glycerol kinase (EC 2.7.1.30). Genes: glpK (Bcell_1385, E6TTL4)
  glycerol + ATP = sn-glycerol 3-phosphate + ADP + H(+) [RHEA:21644]

Sub-pathway: glycerone phosphate from sn-glycerol 3-phosphate (anaerobic route)
Step 1 of 1: glycerol-3-phosphate dehydrogenase (EC 1.1.5.3). Genes: Bcell_3477 (E6TQU4)
  a quinone + sn-glycerol 3-phosphate = dihydroxyacetone phosphate + a quinol [RHEA:18977]

Pathway: glycerol degradation via glycerol kinase pathway (polyol metabolism) in Evansella cellulosilytica DSM 2522.
